KBase model GCF_000196235.1: Pentose phosphate pathway
Organism: Arthrobacter sp. FB24
17 reactions and 28 genes.
The model file names no subsystems; reactions are grouped by the subsystem or pathway that their identifiers have in BiGG, VMH, KEGG or MetaCyc, so a group may be only a fragment of its pathway.

1. D-gluconate hydro-lyase (2-dehydro-3-deoxy-D-gluconate-forming), EC 4.2.1.140, 4.2.1.39
   GLCN => H2O + 2-keto-3-deoxygluconate  (cytosol)
   Genes: ARTH_RS09620

2. ATP:2-dehydro-3-deoxy-D-gluconate 6-phosphotransferase, EC 2.7.1.178, 2.7.1.45
   ATP + 2-keto-3-deoxygluconate <=> ADP + H+ + 2-Keto-3-deoxy-6-phosphogluconate  (cytosol)
   Genes: ARTH_RS09460

3. 2-dehydro-3-deoxy-D-gluconate-6-phosphate D-glyceraldehyde-3-phosphate-lyase, EC 4.1.2.-, 4.1.2.14
   2-Keto-3-deoxy-6-phosphogluconate <=> Pyruvate + Glyceraldehyde3-phosphate  (cytosol)
   Genes: ARTH_RS09465 and ARTH_RS09175

4. sedoheptulose-7-phosphate:D-glyceraldehyde-3-phosphate glyceronetransferase, EC 2.2.1.2
   Glyceraldehyde3-phosphate + Sedoheptulose7-phosphate <=> D-fructose-6-phosphate + D-Erythrose4-phosphate  (cytosol)
   Genes: ARTH_RS10595

5. 2-deoxy-D-ribose-5-phosphate acetaldehyde-lyase (D-glyceraldehyde-3-phosphate-forming), EC 4.1.2.4
   deoxyribose-5-phosphate <=> Acetaldehyde + Glyceraldehyde3-phosphate  (cytosol)
   Genes: ARTH_RS06335

6. Sedoheptulose-7-phosphate:D-glyceraldehyde-3-phosphate glycolaldehyde transferase, EC 2.2.1.1
   Glyceraldehyde3-phosphate + Sedoheptulose7-phosphate <=> ribose-5-phosphate + D-Xylulose5-phosphate  (cytosol)
   Genes: ARTH_RS10600 or (ARTH_RS20085 and ARTH_RS09105) or (ARTH_RS20080 and ARTH_RS09110)

7. D-ribose-5-phosphate aldose-ketose-isomerase, EC 5.3.1.6
   ribose-5-phosphate <=> D-Ribulose5-phosphate  (cytosol)
   Genes: ARTH_RS12195 and ARTH_RS04525 and ARTH_RS20055

8. D-Ribulose-5-phosphate 3-epimerase, EC 5.1.3.1
   D-Ribulose5-phosphate <=> D-Xylulose5-phosphate  (cytosol)
   Genes: ARTH_RS08520

9. D-Xylulose 5-phosphate D-glyceraldehyde-3-phosphate-lyase (adding phosphate; acetyl-phosphate-forming), EC 4.1.2.22, 4.1.2.9
   Phosphate + D-Xylulose5-phosphate => H2O + Glyceraldehyde3-phosphate + Acetylphosphate  (cytosol)
   Genes: ARTH_RS00755

10. ATP:D-ribose 5-phosphotransferase, EC 2.7.1.15
   ATP + D-Ribose <=> ADP + H+ + ribose-5-phosphate  (cytosol)
   Genes: ARTH_RS00450 and ARTH_RS05110 and ARTH_RS09865

11. ATP:D-ribose-5-phosphate diphosphotransferase, EC 2.7.6.1
   ATP + ribose-5-phosphate <=> AMP + H+ + PRPP  (cytosol)
   Genes: ARTH_RS06180

12. Deoxyribokinase, EC 2.7.1.15
   ADP + H+ + deoxyribose-5-phosphate <=> ATP + Thyminose  (cytosol)
   Genes: ARTH_RS00450 and ARTH_RS05110 and ARTH_RS09865

13. D-Gluconate:(acceptor) 2-oxidoreductase, EC 1.1.99.3
   FAD + H+ + GLCN <=> 2-Dehydro-D-gluconate + FADH2  (cytosol)
   Genes: ARTH_RS09425 or ARTH_RS09735

14. ATP:D-Gluconate 6-phosphotransferase, EC 2.7.1.12
   ATP + GLCN <=> ADP + H+ + 6-Phospho-D-gluconate  (cytosol)
   Genes: ARTH_RS17885

15. 6-Phospho-D-gluconate:NADP+ 2-oxidoreductase (decarboxylating), EC 1.1.1.351, 1.1.1.44
   NADP + 6-Phospho-D-gluconate => NADPH + CO2 + D-Ribulose5-phosphate  (cytosol)
   Genes: ARTH_RS12415 and ARTH_RS00025

16. beta-D-Glucose-6-phosphate:NADP+ 1-oxoreductase, EC 1.1.1.49
   NADP + beta-D-Glucose 6-phosphate <=> NADPH + H+ + 6-phospho-D-glucono-1-5-lactone  (cytosol)
   Genes: ARTH_RS12625 and ARTH_RS10585

17. 6-Phospho-D-glucono-1,5-lactone lactonohydrolase, EC 3.1.1.31
   H2O + 6-phospho-D-glucono-1-5-lactone => H+ + 6-Phospho-D-gluconate  (cytosol)
   Genes: ARTH_RS10575

Genes: ARTH_RS09620, ARTH_RS09465, ARTH_RS09175, ARTH_RS12195, ARTH_RS04525, ARTH_RS20055, ARTH_RS00450, ARTH_RS05110, ARTH_RS09865, ARTH_RS09460, ARTH_RS08520, ARTH_RS10575, ARTH_RS10595, ARTH_RS06335, ARTH_RS06180, ARTH_RS12415, ARTH_RS00025, ARTH_RS09425, ARTH_RS09735, ARTH_RS00755, ARTH_RS10600, ARTH_RS20085, ARTH_RS09105, ARTH_RS20080, ARTH_RS09110, ARTH_RS17885, ARTH_RS12625, ARTH_RS10585